Organism: Methylogaea oryzae. Proteins placed by automatic annotation (unreviewed entries).

Member: glycerol-3-phosphate dehydrogenase [NAD(P)(+)] (EC 1.1.1.94); glycerol-3-phosphate dehydrogenase (NAD(+)) (EC 1.1.1.8). Genes: gpsA (MoryE10_22250, A0A8D4VQT0)
  sn-glycerol 3-phosphate + NAD(+) = dihydroxyacetone phosphate + NADH + H(+) [RHEA:11092]
  sn-glycerol 3-phosphate + NADP(+) = dihydroxyacetone phosphate + NADPH + H(+) [RHEA:11096]

Pathway: glycerophospholipid metabolism (membrane lipid metabolism) in Methylogaea oryzae.
